Gut microbiome atlas model msp_0769: Arginine and proline metabolism
Organism: Agathobaculum butyriciproducens (metagenomic species pangenome msp_0769)
20 reactions.
The model file names no subsystems; reactions are grouped by the subsystem or pathway that their identifiers have in BiGG, VMH, KEGG or MetaCyc, so a group may be only a fragment of its pathway.

reaction | equation | compartment | EC | gene rule | PMID
rxn00405: L-Arginine carboxy-lyase | L-Arginine + H+ → CO2 + Agmatine | cytosol | 4.1.1.19 | - | -
rxn01029: Agmatine iminohydrolase | H2O + Agmatine → NH3 + N-Carbamoylputrescine | cytosol | 3.5.3.12 | - | -
rxn00853: N-Carbamoylputrescine amidohydrolase | H2O + 2 H+ + N-Carbamoylputrescine → CO2 + NH3 + Putrescine | cytosol | 3.5.1.53 | - | -
rxn00855: Acetyl-CoA:alkane-alpha,omega-diamine N-acetyltransferase | Acetyl-CoA + Putrescine → CoA + H+ + N-Acetylputrescine | cytosol | 2.3.1.57 | - | -
rxn00469: N2-Acetyl-L-ornithine amidohydrolase | H2O + N-Acetylornithine → Acetate + Ornithine | cytosol | 3.5.1.14, 3.5.1.16 | - | -
rxn01019: Carbamoyl-phosphate:L-ornithine carbamoyltransferase | Ornithine + Carbamoylphosphate → Phosphate + 2 H+ + Citrulline | cytosol | 2.1.3.3 | - | -
rxn01636: N2-Acetyl-L-ornithine:L-glutamate N-acetyltransferase | L-Glutamate + N-Acetylornithine ⇌ Ornithine + N-Acetyl-L-glutamate | cytosol | 2.3.1.35 | - | -
rxn01917: ATP:N-acetyl-L-glutamate 5-phosphotransferase | ATP + H+ + N-Acetyl-L-glutamate ⇌ ADP + n-acetylglutamyl-phosphate | cytosol | 2.7.2.8 | - | -
rxn02465: N-Acetyl-L-glutamate-5-semialdehyde:NADP+ 5-oxidoreductase | NADP + Phosphate + 2-Acetamido-5-oxopentanoate ⇌ NADPH + n-acetylglutamyl-phosphate | cytosol | 1.2.1.38 | - | -
rxn00929: L-Proline:NAD+ 5-oxidoreductase | NAD + L-Proline ⇌ NADH + H+ + 1-Pyrroline-5-carboxylate | cytosol | 1.5.1.2 | - | -
rxn00931: L-Proline:NADP+ 5-oxidoreductase | NADP + L-Proline ⇌ NADPH + H+ + 1-Pyrroline-5-carboxylate | cytosol | 1.5.1.2 | - | -
rxn01637: N2-Acetyl-L-ornithine:2-oxoglutarate aminotransferase | 2-Oxoglutarate + N-Acetylornithine ⇌ L-Glutamate + 2-Acetamido-5-oxopentanoate | cytosol | 2.6.1.11 | - | -
rxn00179: ATP:L-glutamate 5-phosphotransferase | ATP + L-Glutamate + H+ ⇌ ADP + L-Glutamyl 5-phosphate | cytosol | 2.7.2.11 | - | -
rxn02373: L-Glutamate-5-semialdehyde:NADP+ 5-oxidoreductase (phosphorylationg) | NADP + Phosphate + L-Glutamate5-semialdehyde ⇌ NADPH + L-Glutamyl 5-phosphate | cytosol | 1.2.1.41 | - | -
rxn00192: Acetyl-CoA:L-glutamate N-acetyltransferase | Acetyl-CoA + L-Glutamate → CoA + H+ + N-Acetyl-L-glutamate | cytosol | 2.3.1.1 | - | -
rxn02275: 4-Guanidinobutanamide amidohydrolase | H2O + 4-Guanidinobutanamide → NH3 + 4-Guanidinobutanoate | cytosol | 3.5.1.4 | - | -
rxn02356: trans-4-Hydroxy-L-proline:NAD+ 5-oxidoreductase | NAD + trans-4-Hydroxy-L-proline ⇌ NADH + H+ + 3-Hydroxy-L-1-pyrroline-5-carboxylate | cytosol | 1.5.1.2, 1.5.1.12 | - | -
rxn02358: trans-4-Hydroxy-L-proline:NADP+ 5-oxidoreductase | NADP + trans-4-Hydroxy-L-proline ⇌ NADPH + H+ + 3-Hydroxy-L-1-pyrroline-5-carboxylate | cytosol | 1.5.1.2, 1.5.1.12 | - | -
rxn03426: D-Aspartate:2-oxoglutarate aminotransferase | D-Aspartate + 4-Hydroxy-2-oxoglutarate ⇌ Oxaloacetate + 4-Hydroxy-L-glutamate | cytosol | 2.6.1.21 | - | -
rxn05012: carbamoyl-phosphate:N2-acetyl-L-ornithine carbamoyltransferase | Carbamoylphosphate + N-Acetylornithine → Phosphate + 2 H+ + N-Acetyl-L-citrulline | cytosol | 2.1.3.9 | - | -